FMN biosynthesis in Halapricum desulfuricans

Class: Cofactor biosynthesis. Proteins placed by automatic annotation (unreviewed entries).

Sub-pathway: FMN from riboflavin (CTP route)
Step 1 of 1: CTP-dependent riboflavin kinase (EC 2.7.1.161). Genes: HSR122_1886 (A0A897NA35), HSEST_0598 (A0A897NRQ7)
  riboflavin + CTP = CDP + FMN + H(+) [RHEA:25021]
